3,4-dihydroxybenzoate biosynthesis in Cognatishimia activa

Class: Aromatic compound metabolism. Proteins placed by automatic annotation (unreviewed entries).

Sub-pathway: 3,4-dihydroxybenzoate from 3-dehydroquinate
Step 2 of 2: 3-dehydroshikimate dehydratase (EC 4.2.1.118). Genes: hpd_2 (TA5114_00556, A0A0P1IU57)
  3-dehydroshikimate = 3,4-dihydroxybenzoate + H2O [RHEA:24848]
